inosine-5'-phosphate biosynthesis II

Organism: Brachypodium distachyon
Source: BrachyCyc Gramene table (computationally predicted pathway/genome database)

Steps:
1. 5-amino-1-(5-phospho-β-D-ribosyl)imidazole + CO2 <=> 2 H+ + 5-amino-1-(5-phospho-D-ribosyl)imidazole-4-carboxylate (EC 4.1.1.21; AIRCARBOXY-RXN)
   enzyme: unnamed (annotated "'de novo' IMP biosynthetic process"), encoded by BRADI2G06160
2. ATP + 5-amino-1-(5-phospho-D-ribosyl)imidazole-4-carboxylate + L-aspartate => H+ + ADP + phosphate + 5'-phosphoribosyl-4-(N-succinocarboxamide)-5-aminoimidazole (EC 6.3.2.6; SAICARSYN-RXN)
   enzyme: phosphoribosylaminoimidazolesuccinocarboxamide synthase activity, encoded by BRADI4G32600, BRADI5G14230
3. 5'-phosphoribosyl-4-(N-succinocarboxamide)-5-aminoimidazole => fumarate + 5-amino-1-(5-phospho-D-ribosyl)imidazole-4-carboxamide (EC 4.3.2.2; AICARSYN-RXN)
   enzyme: unnamed (annotated "IMP biosynthetic process"), encoded by BRADI1G64210
4. an N10-formyltetrahydrofolate + 5-amino-1-(5-phospho-D-ribosyl)imidazole-4-carboxamide => a tetrahydrofolate + 5-formamido-1-(5-phospho-D-ribosyl)-imidazole-4-carboxamide (EC 2.1.2.3; AICARTRANSFORM-RXN)
   enzyme: unnamed (annotated "IMP biosynthetic process"), encoded by BRADI3G17836, BRADI4G24880
5. 5-formamido-1-(5-phospho-D-ribosyl)-imidazole-4-carboxamide => IMP + H2O (EC 3.5.4.10; IMPCYCLOHYDROLASE-RXN)
   enzyme: unnamed (annotated "IMP biosynthetic process"), encoded by BRADI3G17836, BRADI4G24880

Genes (6): BRADI2G06160, BRADI4G32600, BRADI5G14230, BRADI1G64210, BRADI3G17836, BRADI4G24880

Identifier: PWY-6124
Synonyms: IMP biosynthesis II
Pathway class: Inosine-5'-phosphate Biosynthesis
Part of: purine nucleotides de novo biosynthesis II
Linked pathways: 5-amino-1-(5-phospho-β-D-ribosyl)imidazole -> 5-Aminoimidazole Ribonucleotide Biosynthesis
Evidence in the reference record: computational

Summary (from the reference record of this pathway):
Summary from MetaCyc: De novo biosynthesis of purines starts with the synthesis of IMP, which can be converted to all other purines. In the bacterium Escherichia coli IMP is synthesized from 5-amino-1-(5-phospho-β-D-ribosyl)imidazole in 6 steps (see inosine-5'-phosphate biosynthesis I). In eukaryotes the pathway consists of only 5 steps. The difference is in the first two steps, which are replaced in eukaryotes with a single reaction. The first 3 steps of this pathway are catalyzed in the yeast Saccharomyces cerevisiae by individual enzymes, while the last two steps are catalyzed by a single multifunctional enzyme|. Saccharomyces cerevisiae possesses two isozymes of the multifunctional enzyme, encoded by the ADE16 and ADE17 genes. While these isozymes are indistinguishable with respect to activity, cellular location and subunit structure, they do differ in expression levels, and Ade17 is the major isozyme, accounting for approximately 90% activity[PMID 10877846, 9143321].
